Organism: Aspergillus welwitschiae. Proteins placed by automatic annotation (unreviewed entries).

Sub-pathway: L-alpha-aminoadipate from 2-oxoglutarate
Step 1 of 5: homocitrate synthase (EC 2.3.3.14). Genes: BDQ94DRAFT_162561 (A0A3F3PPC1)
  acetyl-CoA + 2-oxoglutarate + H2O = (2R)-homocitrate + CoA + H(+) [RHEA:12929]
Step 3 of 5: homoaconitate hydratase (EC 4.2.1.36). Genes: BDQ94DRAFT_156949 (A0A3F3QF39)
  (2R,3S)-homoisocitrate = cis-homoaconitate + H2O [RHEA:15485]

Sub-pathway: L-lysine from L-alpha-aminoadipate (fungal route)
Step 1 of 3: L-2-aminoadipate reductase (EC 1.2.1.95); L-aminoadipate-semialdehyde dehydrogenase (EC 1.2.1.31). Genes: BDQ94DRAFT_177089 (A0A3F3QL72)
  (S)-2-amino-6-oxohexanoate + AMP + diphosphate + NADP(+) = L-2-aminoadipate + NADPH + ATP + H(+) [RHEA:46936]
  (S)-2-amino-6-oxohexanoate + NADP(+) + H2O = L-2-aminoadipate + NADPH + 2 H(+) [RHEA:12304]
  (S)-2-amino-6-oxohexanoate + NAD(+) + H2O = L-2-aminoadipate + NADH + 2 H(+) [RHEA:12308]
Step 3 of 3: saccharopine dehydrogenase (NAD(+), L-lysine-forming) (EC 1.5.1.7). Genes: BDQ94DRAFT_159151 (A0A3F3Q3L2)
  L-saccharopine + NAD(+) + H2O = L-lysine + 2-oxoglutarate + NADH + H(+) [RHEA:12440]

Pathway: L-lysine biosynthesis via AAA pathway (amino-acid biosynthesis) in Aspergillus welwitschiae.
